Virion - Adenovirus - Mastomys coucha (southern multimammate mouse)
KEGG pathway mcoc03267
Organism: Mastomys coucha (southern multimammate mouse) (Eukaryotes > Animals > Mammals > Rodents)
Projected from a reference pathway through KEGG orthologs, so not all of it need apply to this organism.
Class: Genetic Information Processing > Information processing in viruses

Genes:
  Cd80 (116085901): T-lymphocyte activation antigen CD80 [K05412]
  Cd86 (116085876): T-lymphocyte activation antigen CD86 isoform X1 [K05413]
  Cxadr (116086073): coxsackievirus and adenovirus receptor isoform X1 [K06788]
